Fe-Mo cofactor biosynthesis in Marinobacterium mangrovicola

Class: Cofactor biosynthesis. Proteins placed by automatic annotation (unreviewed entries).

Other members. Genes: CLV83_0417 (A0A4R1GJX8), CLV83_0460 (A0A4R1GMF1), CLV83_0459 (A0A4R1GMP1)
